Sulfur metabolism in Limnobacter thiooxidans
Subsystem of Limnobacter_thiooxidans (zimmermann-kogadeeva-group/Practical_Metabolic_modelling), a genome-scale metabolic model of Limnobacter thiooxidans. It holds 4 reactions and 3 genes.
The model file names no subsystems; reactions are grouped by the subsystem or pathway that their identifiers have in BiGG, VMH, KEGG or MetaCyc, so a group may be only a fragment of its pathway.

- Aminoacetaldehyde + H2O + NAD+ ⇌ Glycine + 2 H+ + NADH in the cytosol. Aminoacetaldehyde oxidation, no gene assigned. MetaNetX MNXR95752.
- Adenosine 5'-phosphosulfate + Reduced thioredoxin → AMP + 2 H+ + Sulfite + Oxidized thioredoxin in the cytosol. Adenosine 5'-phosphosulfate reductase; (EC 1.8.4.10), encoded by contig_1_2236 or contig_1_615. KEGG R07176; MetaNetX MNXR95901.
- Adenosine 5'-phosphosulfate + Glutaredoxin (reduced) → AMP + Glutaredoxin (oxidized) + 2 H+ + Sulfite in the cytosol. Adenosine 5  phosphosulfate reductase, encoded by contig_1_2678.
- 2 H+ + Adenosine 3',5'-bisphosphate + Sulfate ⇌ H2O + 3'-Phosphoadenylyl sulfate in the cytosol. PAPSSH (EC 3.6.2.2), no gene assigned. Rhea 11232, 11233; KEGG R00507; MetaNetX MNXR102378.

Genes: contig_1_2236, contig_1_615, contig_1_2678